436397.5 (emmamglass/ProbioticsAndWomensHealth): Ascorbate and aldarate metabolism
Organism: Streptomyces sudanensis
5 reactions and 10 genes.
The model file names no subsystems; reactions are grouped by the subsystem or pathway that their identifiers have in BiGG, VMH, KEGG or MetaCyc, so a group may be only a fragment of its pathway.
Identifiers like plh:VT85_18200 are KEGG genes, often of other species, which seem to stand in for this genome's matching genes.

1. L-ascorbate 6-phosphate lactonase, EC 3.1.1.-
   L-Ascorbate 6-phosphate + H2O <=> 3-keto-L-gulonate-6-phosphate  (cytosol)
   Genes: plh:VT85_18200 or chit:FW415_18370

2. L-Gulono-1,4-lactone lactonohydrolase, EC 3.1.1.17, 3.1.1.25
   L-Gulonolactone + H2O <=> Gulonate + H+  (cytosol)
   Genes: sphu:SPPYR_2425

3. D-Glucuronolactone:NAD+ oxidoreductase, EC 1.2.1.3
   Glucurone + 2 H2O + NAD <=> D-Glucarate + NADH + 3 H+  (cytosol)
   Genes: srn:A4G23_03090 or myn:MyAD_13535 or sma:SAVERM_2579 or nml:Namu_1348 or srn:A4G23_03586 or srn:A4G23_00950

4. L-Gulono-1,4-Lactone:Oxygen 2-Oxidoreductase, EC 1.1.3.8
   O2 + L-Gulonolactone => L-xylo-Hexulonolactone + H2O2  (cytosol)
   Genes: riv:Riv7116_6302

5. rxn00449, EC 1.1.3.8
   L-Ascorbate + H+ <=> L-xylo-Hexulonolactone  (cytosol)
   Genes: riv:Riv7116_6302